# Type I polyketide structures - Mycobacterium ulcerans
KEGG pathway mul01052
Organism: Mycobacterium ulcerans (Prokaryotes > Bacteria > Actinomycetota > Mycobacterium)
Genes are placed on KEGG's reference pathway by orthology. The organism may not use every step.
Class: Metabolism > Metabolism of terpenoids and polyketides

Genes
* mlsA1 (MUP040c): Type I modular polyketide synthase [K16418]
* mlsA2 (MUP039c): Type I modular polyketide synthase [K16450]
* mlsB (MUP032c): Type I modular polyketide synthase [K16419]
* cyp150 (MUP053c): probable cytochrome p450 150 cyp150 [K20789; EC 1.14.-.-]

Compounds on the reference map, across all species
Tacrolimus; Tylosin; Rifamycin B; Erythromycin; Oleandomycin; Amphotericin B; Candicidin D; Sirolimus; Natamycin; Soraphen A; Avermectin A1a; Methymycin; Pikromycin; Ansamitocin P-3; Immunomycin; Stigmatellin A; Mycolactone; Niddamycin; Epothilone A; Nystatin A1; Myxalamid S; Mycolactone C; Mycolactone D; Mycolactone E; Mycolactone F
